Gut microbiome atlas model msp_1438: Butanoate metabolism
Organism: unclassified Ruminococcaceae (metagenomic species pangenome msp_1438)
7 reactions.
The model file names no subsystems; reactions are grouped by the subsystem or pathway that their identifiers have in BiGG, VMH, KEGG or MetaCyc, so a group may be only a fragment of its pathway.

1. butyraldehyde:NAD+ oxidoreductase (CoA-acetylating) (rxn00869), EC 1.2.1.10, 1.2.1.57
   NAD + CoA + Butanal => NADH + H+ + Butyryl-CoA  (cytosol)

2. Butanoyl-CoA:orthophosphate butanoyltransferase (rxn00871), EC 2.3.1.19
   Phosphate + H+ + Butyryl-CoA <=> CoA + Butanoylphosphate  (cytosol)

3. 4-Hydroxybutanoate:NAD+ oxidoreductase (rxn01201), EC 1.1.1.61
   NADH + H+ + 4-Oxobutanoate => NAD + 4-Hydroxybutanoate  (cytosol)

4. acetyl-CoA: 4-hydroxybutanoate CoA transferase (rxn03641), EC 2.8.3.-
   Acetyl-CoA + 4-Hydroxybutanoate <=> Acetate + 4-Hydroxybutyryl-CoA  (cytosol)

5. 4-hydroxybutyryl-CoA dehydratase (rxn03642), EC 4.2.1.120
   4-Hydroxybutyryl-CoA <=> H2O + 3-Butenoyl-CoA  (cytosol)

6. Vinylacetyl-CoA delta3-delta2-isomerase (rxn02171), EC 5.3.3.3
   3-Butenoyl-CoA <=> Crotonyl-CoA  (cytosol)

7. (S,S)-Butane-2,3-diol:NAD+ oxidoreductase (rxn01686), EC 1.1.1.76
   NADH + H+ + ACTN => NAD + (S,S)-2,3-Butanediol  (cytosol)